Organism: Actinomadura soli. Proteins placed by automatic annotation (unreviewed entries).

Sub-pathway: 2-amino-4-hydroxy-6-hydroxymethyl-7,8-dihydropteridine diphosphate from 7,8-dihydroneopterin triphosphate
Step 3 of 4: dihydroneopterin aldolase (EC 4.1.2.25). Genes: folB (ETD83_11280, A0A5C4JES1)
  7,8-dihydroneopterin = 6-hydroxymethyl-7,8-dihydropterin + glycolaldehyde [RHEA:10540]
Step 4 of 4: 2-amino-4-hydroxy-6-hydroxymethyldihydropteridine diphosphokinase (EC 2.7.6.3). Genes: folK (ETD83_11285, A0A5C4JEP9)
  6-hydroxymethyl-7,8-dihydropterin + ATP = (7,8-dihydropterin-6-yl)methyl diphosphate + AMP + H(+) [RHEA:11412]

Sub-pathway: 7,8-dihydrofolate from 2-amino-4-hydroxy-6-hydroxymethyl-7,8-dihydropteridine diphosphate and 4-aminobenzoate
Step 1 of 2: dihydropteroate synthase (EC 2.5.1.15). Genes: folP (ETD83_11270, A0A5C4JEG5)
  (7,8-dihydropterin-6-yl)methyl diphosphate + 4-aminobenzoate = 7,8-dihydropteroate + diphosphate [RHEA:19949]

Not placed at a step:
Other members. Genes: folP (ETD83_09960, A0A5C4JFN1)

Pathway: tetrahydrofolate biosynthesis (cofactor biosynthesis) in Actinomadura soli.
